Fatty acid biosynthesis in Seleniivibrio woodruffii

Class: Lipid metabolism. Proteins placed by automatic annotation (unreviewed entries).

Member: beta-ketoacyl-[acyl-carrier-protein] synthase III (EC 2.3.1.180). Genes: fabH (C8D98_0119, A0A4R1KBX1)
  malonyl-[ACP] + acetyl-CoA + H(+) = 3-oxobutanoyl-[ACP] + CO2 + CoA [RHEA:12080]
Member: 3-oxoacyl-[acyl-carrier-protein] reductase (EC 1.1.1.100). Genes: C8D98_0117 (A0A4R1KAY6)
  a (3R)-hydroxyacyl-[ACP] + NADP(+) = a 3-oxoacyl-[ACP] + NADPH + H(+) [RHEA:17397]
Member: beta-ketoacyl-[acyl-carrier-protein] synthase I (EC 2.3.1.41); beta-ketoacyl-[acyl-carrier-protein] synthase II (EC 2.3.1.179). Genes: C8D98_0115 (A0A4R1KCC8), C8D98_1778 (A0A4R1KCK6)
  a fatty acyl-[ACP] + malonyl-[ACP] + H(+) = a 3-oxoacyl-[ACP] + holo-[ACP] + CO2 [RHEA:22836]
  (9Z)-hexadecenoyl-[ACP] + malonyl-[ACP] + H(+) = 3-oxo-(11Z)-octadecenoyl-[ACP] + holo-[ACP] + CO2 [RHEA:55040]
Other members. Genes: acpP (C8D98_0116, A0A4R1KB15), C8D98_0587 (A0A4R1KDA5)
